Organism: Mycolicibacterium bacteremicum. Proteins placed by automatic annotation (unreviewed entries).

Sub-pathway: 7,8-dihydroneopterin triphosphate from GTP
Step 1 of 1: GTP cyclohydrolase I (EC 3.5.4.16). Genes: folE (BST17_13360, A0A1W9YXK3)
  GTP + H2O = 7,8-dihydroneopterin 3'-triphosphate + formate + H(+) [RHEA:17473]

Pathway: 7,8-dihydroneopterin triphosphate biosynthesis (cofactor biosynthesis) in Mycolicibacterium bacteremicum.
